EMBL GEMs Frankia alni ACN14a ACN14A: Alternate Carbon Metabolism
Organism: Frankia alni ACN14a ACN14A
90 reactions and 83 genes.
The model file names no subsystems; reactions are grouped by the subsystem or pathway that their identifiers have in BiGG, VMH, KEGG or MetaCyc, so a group may be only a fragment of its pathway.

1. 2hh24dd hydratase (2HH24DDH1)
   H2O + 2-Hydroxyhepta-2-4-dienedioate => 2,4-Dihydroxyhept-2-enedioate  (cytosol)
   Genes: WP_011604555.1

2. 2,4-dihydroxyhept-2-ene-1,7-dioic acid aldolase (DHEDAA), EC 4.1.2.52
   2,4-Dihydroxyhept-2-enedioate => Pyruvate + Succinic semialdehyde  (cytosol)
   Genes: WP_050997129.1

3. Methylisocitrate lyase (MCITL2), EC 4.1.3.30
   Methylisocitrate <=> Pyruvate + Succinate  (cytosol)
   Genes: WP_011606133.1

4. Propanoyl-CoA: succinate CoA-transferase (PPCSCT), EC 2.8.3.1
   Propanoyl-CoA + Succinate => Propionate (n-C3:0) + Succinyl-CoA  (cytosol)
   Genes: WP_050997135.1

5. Acetate-CoA ligase (ADP-forming) (ACCOAL), EC 6.2.1.13
   ATP + Coenzyme A + Propionate (n-C3:0) => ADP + Phosphate + Propanoyl-CoA  (cytosol)
   Genes: WP_011606769.1

6. 2-methylcitrate synthase (MCITS), EC 2.3.3.5
   H2O + Oxaloacetate + Propanoyl-CoA => 2-Methylcitrate + Coenzyme A + H+  (cytosol)

7. 2-methylcitrate dehydratase (MCITD), EC 4.2.1.79
   2-Methylcitrate => Cis-2-Methylaconitate + H2O  (cytosol)
   Genes: WP_041939613.1

8. 2-methylisocitrate dehydratase (MICITDr), EC 4.2.1.99
   Cis-2-Methylaconitate + H2O <=> Methylisocitrate  (cytosol)

9. Phosphate acetyltransferase (PTA2), EC 2.3.1.8
   Phosphate + Propanoyl-CoA => Coenzyme A + Propanoyl phosphate  (cytosol)

10. Propionate kinase (PPAKr), EC 2.7.2.15
   ADP + Propanoyl phosphate <=> ATP + Propionate (n-C3:0)  (cytosol)
   Genes: WP_011606815.1

11. Methylmalonyl-CoA mutase (MMM)
   Succinyl-CoA => (S)-Methylmalonyl-CoA  (cytosol)
   Genes: WP_011606981.1

12. Methylmalonyl-CoA epimerase (MME), EC 5.1.99.1
   (R)-Methylmalonyl-CoA <=> (S)-Methylmalonyl-CoA  (cytosol)
   Genes: WP_011604532.1 or WP_011605401.1

13. Methylmalonyl-CoA mutase (MMM2), EC 5.4.99.2
   Succinyl-CoA => (R)-Methylmalonyl-CoA  (cytosol)
   Genes: WP_011606981.1 or (WP_011606065.1 and WP_041939599.1)

14. 3-hydroxycinnamate hydroxylase (3HCINNMH), EC 1.14.13.127
   3-hydroxycinnamic acid + H+ + Nicotinamide adenine dinucleotide - reduced + O2 => 2,3-dihydroxicinnamic acid + H2O + Nicotinamide adenine dinucleotide  (cytosol)
   Genes: WP_011604542.1

15. 2,3-dihydroxycinnamate 1,2-dioxygenase (DHCINDO), EC 1.13.11.16
   2,3-dihydroxicinnamic acid + O2 => H+ + 2-hydroxy-6-ketononatrienedioate  (cytosol)

16. 2-hydroxy-6-ketononotrienedioate hydrolase (HKNTDH), EC 3.7.1.14
   H2O + 2-hydroxy-6-ketononatrienedioate => Fumarate + H+ + 2-Oxopent-4-enoate  (cytosol)
   Genes: WP_011601824.1

17. 2-oxopent-4-enoate hydratase (OP4ENH), EC 4.2.1.80
   H2O + 2-Oxopent-4-enoate => 4-Hydroxy-2-oxopentanoate  (cytosol)
   Genes: WP_011604555.1

18. 4-hydroxy-2-oxopentanoate aldolase (HOPNTAL), EC 4.1.3.39
   4-Hydroxy-2-oxopentanoate => Acetaldehyde + Pyruvate  (cytosol)
   Genes: WP_083866863.1

19. Aldehyde dehydrogenase (acetaldehyde, NAD) (ALDD2x), EC 1.2.1.5
   Acetaldehyde + H2O + Nicotinamide adenine dinucleotide => Acetate + 2 H+ + Nicotinamide adenine dinucleotide - reduced  (cytosol)
   Genes: WP_011601459.1 or WP_011604557.1 or WP_011605872.1 or WP_041939287.1

20. 3-(3-hydroxy-phenyl)propionate hydroxylase (3HPPPNH), EC 1.14.13.127
   3-(3-hydroxy-phenyl)propionate + H+ + Nicotinamide adenine dinucleotide - reduced + O2 => 3-(2,3-Dihydroxyphenyl)propanoate + H2O + Nicotinamide adenine dinucleotide  (cytosol)
   Genes: WP_011604542.1

21. 2,3-dihydroxypheylpropionate 1,2-dioxygenase (HPPPNDO), EC 1.13.11.16
   3-(2,3-Dihydroxyphenyl)propanoate + O2 => H+ + 2-Hydroxy-6-oxonona-2,4-diene-1,9-dioate  (cytosol)

22. 2-hydroxy-6-ketonona-2,4-dienedioic acid hydrolase (HKNDDH), EC 3.7.1.14
   H2O + 2-Hydroxy-6-oxonona-2,4-diene-1,9-dioate => H+ + 2-Oxopent-4-enoate + Succinate  (cytosol)
   Genes: WP_011601824.1

23. 5-dehydro-D-gluconate reductase (5DGLCNR), EC 1.1.1.69
   5-Dehydro-D-gluconate + H+ + Nicotinamide adenine dinucleotide phosphate - reduced <=> D-Gluconate + Nicotinamide adenine dinucleotide phosphate  (cytosol)
   Genes: WP_011604269.1 or WP_011604701.1

24. Alcohol dehydrogenase (methanol) (ALCD1), EC 1.1.1.244
   Methanol + Nicotinamide adenine dinucleotide <=> Formaldehyde + H+ + Nicotinamide adenine dinucleotide - reduced  (cytosol)
   Genes: WP_011604271.1

25. Alcohol dehydrogenase (glycerol) (ALCD19), EC 1.1.1.72
   D-Glyceraldehyde + H+ + Nicotinamide adenine dinucleotide - reduced <=> Glycerol + Nicotinamide adenine dinucleotide  (cytosol)
   Genes: WP_011601458.1

26. Glycerol kinase (GLYK), EC 2.7.1.30
   ATP + Glycerol => ADP + Glycerol 3-phosphate + H+  (cytosol)
   Genes: WP_011605683.1

27. Alcohol dehydrogenase (butanol) (ALCD4), EC 1.1.1, 1.1.1.-
   Nicotinamide adenine dinucleotide + Butanol <=> Butanal + H+ + Nicotinamide adenine dinucleotide - reduced  (cytosol)
   Genes: WP_011604271.1

28. Aldehyde dehydrogenase (butanal, NAD) (ALDD4)
   Butanal + H2O + Nicotinamide adenine dinucleotide => Butyrate (n-C4:0) + 2 H+ + Nicotinamide adenine dinucleotide - reduced  (cytosol)
   Genes: WP_011604557.1 or WP_011605872.1

29. Aldehyde dehydrogenase (phenylacetaldehyde, NAD) (ALDD19xr), EC 1.2.1.5
   H2O + Nicotinamide adenine dinucleotide + Phenylacetaldehyde <=> 2 H+ + Nicotinamide adenine dinucleotide - reduced + Phenylacetic acid  (cytosol)
   Genes: WP_011602853.1 or WP_011604329.1

30. Phenylacetate-CoA ligase (PACCOAL), EC 6.2.1.30
   ATP + Coenzyme A + Phenylacetic acid => AMP + Phenylacetyl-CoA + Diphosphate  (cytosol)
   Genes: WP_011604257.1 or WP_011604328.1

31. Ring 1,2-phenylacetyl-CoA epoxidase (NADPH) (PACCOAE)
   H+ + Nicotinamide adenine dinucleotide phosphate - reduced + O2 + Phenylacetyl-CoA => H2O + Nicotinamide adenine dinucleotide phosphate + Ring 1,2-epoxyphenylacetyl-CoA  (cytosol)

32. Ring 1,2-epoxyphenylacetyl-CoA isomerase (oxepin-CoA forming) (REPHACCOAI)
   Ring 1,2-epoxyphenylacetyl-CoA <=> 2-oxepin-2(3H)-ylideneacetyl-CoA  (cytosol)
   Genes: WP_011603781.1 or WP_011605100.1

33. Oxepin-CoA hydrolase/ 3-oxo-5,6-dehydrosuberyl-CoA semialdehyde dehydrogenase (NADP+) (OXCOAHDH)
   2-oxepin-2(3H)-ylideneacetyl-CoA + 2 H2O + Nicotinamide adenine dinucleotide phosphate => 3-oxo-5,6-dehydrosuberyl-CoA + 2 H+ + Nicotinamide adenine dinucleotide phosphate - reduced  (cytosol)
   Genes: WP_011607128.1

34. 3-oxo-5,6-dehydrosuberyl-CoA thiolase (OXDHCOAT), EC 2.3.1.223
   3-oxo-5,6-dehydrosuberyl-CoA + Coenzyme A => 2,3-dehydroadipyl-CoA + Acetyl-CoA  (cytosol)
   Genes: (WP_011603781.1 and WP_011607810.1) or (WP_011603781.1 and WP_041939050.1) or (WP_011605100.1 and WP_011607810.1)

35. 2,3-dehydroadipyl-CoA hydratase (DHACOAH), EC 4.2.1.17
   2,3-dehydroadipyl-CoA + H2O <=> (3S)-3-Hydroxyadipyl-CoA  (cytosol)
   Genes: WP_011603262.1 or WP_011604258.1

36. 3-hydroxyadipyl-CoA dehydrogenase (NAD+) (HADPCOADH3), EC 1.1.1.35
   (3S)-3-Hydroxyadipyl-CoA + Nicotinamide adenine dinucleotide <=> H+ + Nicotinamide adenine dinucleotide - reduced + 3-Oxoadipyl-CoA  (cytosol)

37. Allantoate amidohydrolase (ALLTAMH), EC 3.5.3.9
   Allantoate + 2 H+ + 2 H2O => CO2 + 2 Ammonium + (-)-Ureidoglycolate  (cytosol)

38. N-acetyl-D-mannosamine kinase (AMANK), EC 2.7.1.60
   N-Acetyl-D-mannosamine + ATP => N-Acetyl-D-mannosamine 6-phosphate + ADP + H+  (cytosol)

39. N-acetylmannosamine 6-phosphate epimerase (AMANAPEr), EC 5.1.3.9
   N-Acetyl-D-mannosamine 6-phosphate <=> N-Acetyl-D-glucosamine 6-phosphate  (cytosol)

40. L-arabinose isomerase (ARAI), EC 5.3.1.4
   L-Arabinose <=> L-Ribulose  (cytosol)

41. L-ribulokinase (L-ribulose) (RBK_L1), EC 2.7.1.16
   ATP + L-Ribulose => ADP + H+ + L-Ribulose 5-phosphate  (cytosol)

42. L-ribulose-phosphate 4-epimerase (RBP4E), EC 5.1.3.4
   L-Ribulose 5-phosphate <=> D-Xylulose 5-phosphate  (cytosol)
   Genes: WP_011605192.1

43. Arginine deiminase (ARGDr), EC 3.5.3.6
   L-Arginine + H2O => L-Citrulline + Ammonium  (cytosol)
   Genes: WP_041939632.1

44. 3,5-cyclic-nucleotide phosphodiesterase (CDGUNPD)
   H2O + Cyclic diguanosine monophosphate => H+ + 5-Phosphoguanylyl(3->5)guanosine  (cytosol)
   Genes: WP_011601919.1 or WP_011602828.1 or WP_011605729.1 or WP_011605863.1 or WP_011607477.1

45. Deoxyribokinase (DRBK), EC 2.7.1.15
   ATP + Deoxyribose => 2-Deoxy-D-ribose 5-phosphate + ADP + H+  (cytosol)
   Genes: WP_083866827.1

46. Deoxyribose-phosphate aldolase (DRPA), EC 4.1.2.4
   2-Deoxy-D-ribose 5-phosphate => Acetaldehyde + Glyceraldehyde 3-phosphate  (cytosol)
   Genes: WP_041938873.1

47. Phosphopentomutase 2 (deoxyribose) (PPM2), EC 5.4.2.7
   2-Deoxy-D-ribose 1-phosphate <=> 2-Deoxy-D-ribose 5-phosphate  (cytosol)

48. D(-)-tartrate dehydratase (DTARTD), EC 4.2.1.81
   D-tartrate => H2O + Oxaloacetate  (cytosol)
   Genes: WP_041939200.1

49. Formyl-CoA Transferase (FORCT), EC 2.8.3.16
   Formyl-CoA + Oxalate <=> Formate + Oxalyl-CoA  (cytosol)
   Genes: WP_011604278.1 or WP_011604558.1

50. A-galactosidase (melibiose) (GALS3), EC 3.2.1.22
   H2O + Melibiose => D-Galactose + D-Glucose  (cytosol)
   Genes: WP_011603473.1

51. Galactokinase (GALKr), EC 2.7.1.6
   ATP + D-Galactose <=> ADP + Alpha-D-Galactose 1-phosphate + H+  (cytosol)
   Genes: WP_011606705.1

52. UDPglucose--hexose-1-phosphate uridylyltransferase (UGLT), EC 2.7.7.12
   Alpha-D-Galactose 1-phosphate + UDPglucose <=> D-Glucose 1-phosphate + UDPgalactose  (cytosol)
   Genes: WP_011606706.1

53. Phosphoglucomutase (PGMT), EC 5.4.2.5
   D-Glucose 1-phosphate <=> D-Glucose 6-phosphate  (cytosol)
   Genes: WP_011603108.1

54. Alpha,alpha-trehalose-phosphate synthase (UDP-forming) (TRE6PS), EC 2.4.1.15
   D-Glucose 6-phosphate + UDPglucose => H+ + Alpha,alpha'-Trehalose 6-phosphate + UDP  (cytosol)
   Genes: WP_011603448.1

55. Trehalose-6-phosphate hydrolase (TRE6PH), EC 3.2.1.93
   H2O + Alpha,alpha'-Trehalose 6-phosphate => D-Glucose 6-phosphate + D-Glucose  (cytosol)
   Genes: WP_041939779.1

56. UDPglucose 4-epimerase (UDPG4E), EC 5.1.3.2
   UDPglucose <=> UDPgalactose  (cytosol)
   Genes: WP_011602679.1 or WP_011602815.1 or WP_011606737.1 or WP_011606820.1 or WP_011607061.1 or WP_041938827.1 or WP_041939744.1 or WP_041939857.1

57. Hexokinase (D-fructose:ATP) (HEX7), EC 2.7.1.4
   ATP + D-Fructose => ADP + D-Fructose 6-phosphate + H+  (cytosol)
   Genes: WP_085949697.1

58. Mannose-6-phosphate isomerase (MAN6PI), EC 5.3.1.8
   D-Mannose 6-phosphate <=> D-Fructose 6-phosphate  (cytosol)
   Genes: WP_041938972.1 or WP_041939093.1 or WP_083866713.1

59. Hydroxypyruvate isomerase (HPYRI), EC 5.3.1.22
   Hydroxypyruvate <=> 2-Hydroxy-3-oxopropanoate  (cytosol)

60. Tartronate semialdehyde reductase (TRSARr), EC 1.1.1.60
   2-Hydroxy-3-oxopropanoate + H+ + Nicotinamide adenine dinucleotide - reduced <=> (R)-Glycerate + Nicotinamide adenine dinucleotide  (cytosol)
   Genes: WP_011607125.1 or WP_083866830.1

61. Hydroxypyruvate reductase (NADH) (HPYRRx), EC 1.1.1.81
   H+ + Hydroxypyruvate + Nicotinamide adenine dinucleotide - reduced => (R)-Glycerate + Nicotinamide adenine dinucleotide  (cytosol)
   Genes: WP_011603152.1

62. Hydroxypyruvate reductase (NADPH) (HPYRRy), EC 1.1.1.81
   H+ + Hydroxypyruvate + Nicotinamide adenine dinucleotide phosphate - reduced => (R)-Glycerate + Nicotinamide adenine dinucleotide phosphate  (cytosol)
   Genes: WP_011603152.1

63. Ketoinositol reductase (INOSR)
   Myo-Inositol + Nicotinamide adenine dinucleotide phosphate <=> H+ + Nicotinamide adenine dinucleotide phosphate - reduced + 2-Inosose  (cytosol)
   Genes: WP_011603226.1

64. Lactaldehyde dehydrogenase (LCADi), EC 1.2.1.22
   H2O + L-Lactaldehyde + Nicotinamide adenine dinucleotide => 2 H+ + L-Lactate + Nicotinamide adenine dinucleotide - reduced  (cytosol)
   Genes: WP_011601458.1 or WP_011601459.1 or WP_011604557.1 or WP_011605872.1

65. Lacaldehyde reductase (S-propane-1,2-diol forming) (LCARS), EC 1.1.1.77
   H+ + L-Lactaldehyde + Nicotinamide adenine dinucleotide - reduced <=> (S)-Propane-1,2-diol + Nicotinamide adenine dinucleotide  (cytosol)
   Genes: WP_011604271.1

66. Malate decarboxylating oxidoreductase (decarboxylating) (MALDDH), EC 1.1.1.83
   D-Malate + Nicotinamide adenine dinucleotide => CO2 + Nicotinamide adenine dinucleotide - reduced + Pyruvate  (cytosol)

67. Maltose trehalose isomerase (MTI), EC 5.4.99.16
   Trehalose <=> Maltose  (cytosol)
   Genes: WP_011601874.1 or WP_041939780.1

68. Amylomaltase (maltotriose) (AMALT1), EC 2.4.1.25
   Maltose + Maltotriose => D-Glucose + Maltotetraose  (cytosol)
   Genes: WP_011603030.1

69. Amylomaltase (maltotetraose) (AMALT2), EC 2.4.1.25
   Maltose + Maltotetraose => D-Glucose + Maltopentaose  (cytosol)
   Genes: WP_011603030.1

70. Amylomaltase (maltopentaose) (AMALT3), EC 2.4.1.25
   Maltose + Maltopentaose => D-Glucose + Maltohexaose  (cytosol)
   Genes: WP_011603030.1

71. Amylomaltase (maltohexaose) (AMALT4), EC 2.4.1.25
   Maltose + Maltohexaose => D-Glucose + Maltoheptaose  (cytosol)
   Genes: WP_011603030.1

72. Maltodextrin glucosidase (maltoheptaose) (MLTG5), EC 3.2.1.20
   H2O + Maltoheptaose => D-Glucose + Maltohexaose  (cytosol)
   Genes: WP_011603473.1

73. Maltodextrin glucosidase (maltohexaose) (MLTG4), EC 3.2.1.20
   H2O + Maltohexaose => D-Glucose + Maltopentaose  (cytosol)
   Genes: WP_011603473.1

74. Maltodextrin glucosidase (maltopentaose) (MLTG3), EC 3.2.1.74
   H2O + Maltopentaose => D-Glucose + Maltotetraose  (cytosol)
   Genes: WP_011603473.1

75. Maltodextrin glucosidase (maltotetraose) (MLTG2)
   H2O + Maltotetraose => D-Glucose + Maltotriose  (cytosol)
   Genes: WP_011603473.1

76. Maltodextrin glucosidase (maltotriose) (MLTG1), EC 3.2.1.20
   H2O + Maltotriose => D-Glucose + Maltose  (cytosol)
   Genes: WP_011603473.1

77. Phosphoglycolate phosphatase (PGLYCP), EC 3.1.3.18
   2-Phosphoglycolate + H2O => Glycolate + Phosphate  (cytosol)
   Genes: WP_011602146.1

78. Glycolate oxidase (GLYCTO2)
   Glycolate + Ubiquinone-8 => Glyoxylate + Ubiquinol-8  (cytosol)
   Genes: WP_011606565.1

79. Glycolate oxidase (GLYCTO3)
   Glycolate + Menaquinone 8 => Glyoxylate + Menaquinol 8  (cytosol)
   Genes: WP_011606565.1

80. Glycolate oxidase (GLYCTO4)
   2-Demethylmenaquinone 8 + Glycolate => 2-Demethylmenaquinol 8 + Glyoxylate  (cytosol)
   Genes: WP_011606565.1

81. Phosphomannomutase (PMANM), EC 5.4.2.8
   D-Mannose 1-phosphate <=> D-Mannose 6-phosphate  (cytosol)
   Genes: WP_011602402.1 or WP_011602471.1 or WP_041938852.1 or WP_041939093.1

82. Mannose 6-phosphate phosphatase (MN6PP)
   H2O + D-Mannose 6-phosphate => D-Mannose + Phosphate  (cytosol)
   Genes: WP_011606289.1

83. Hexokinase (D-mannose:ATP) (HEX4), EC 2.7.1.7
   ATP + D-Mannose => ADP + H+ + D-Mannose 6-phosphate  (cytosol)
   Genes: WP_085949697.1

84. Ribokinase (RBK), EC 2.7.1.15
   ATP + D-Ribose => ADP + H+ + Alpha-D-Ribose 5-phosphate  (cytosol)
   Genes: WP_011602010.1 or WP_011607206.1 or WP_083866827.1

85. Taurine dioxygenase (TAUDO), EC 1.14.11.17
   2-Oxoglutarate + O2 + Taurine => Aminoacetaldehyde + CO2 + H+ + Sulfite + Succinate  (cytosol)
   Genes: WP_011601840.1 or WP_041939441.1

86. 3-methyl-2-oxopentanoate dehydrogenase (ferredoxin) (VOR3b)
   (S)-3-Methyl-2-oxopentanoate + Coenzyme A + Ferredoxin (oxidized form 4:2) <=> CO2 + H+ + 2-Methylbutanoyl-CoA + Ferredoxin (reduced form 4:2)  (cytosol)

87. Gamma-glutamyl-gamma aminobutyric acid dehydrogenase (GGGABADr), EC 1.2.1.-
   Gamma-glutamyl-gamma-butyraldehyde + H2O + Nicotinamide adenine dinucleotide phosphate <=> Gamma-glutamyl-gamma aminobutyric acid + 2 H+ + Nicotinamide adenine dinucleotide phosphate - reduced  (cytosol)
   Genes: WP_011601459.1

88. Gamma-glutamyl-gamma-aminobutyric acid hydrolase (GGGABAH), EC 3.5.1.94
   Gamma-glutamyl-gamma aminobutyric acid + H2O => 4-Aminobutanoate + L-Glutamate  (cytosol)

89. Gamma glutamyl putrescine synthase (GGPTRCS), EC 6.3.1.11
   ATP + L-Glutamate + Putrescine => ADP + Gamma-glutamyl-putrescine + H+ + Phosphate  (cytosol)

90. Gamma glutamyl putrescine oxidase (GGPTRCO)
   Gamma-glutamyl-putrescine + H2O + O2 => Gamma-glutamyl-gamma-butyraldehyde + Hydrogen peroxide + Ammonium  (cytosol)
   Genes: WP_011607075.1

Genes: WP_011604555.1, WP_011604542.1, WP_011604269.1, WP_011604701.1, WP_011606769.1, WP_011604271.1, WP_011601458.1, WP_011602853.1, WP_011604329.1, WP_011601459.1, WP_011604557.1, WP_011605872.1, WP_041939287.1, WP_011603030.1, WP_041939632.1, WP_011601919.1, WP_011602828.1, WP_011605729.1, WP_011605863.1, WP_011607477.1, WP_011603262.1, WP_011604258.1, WP_050997129.1, WP_083866827.1, WP_041938873.1, WP_041939200.1, WP_011604278.1, WP_011604558.1, WP_011606705.1, WP_011603473.1, WP_011607075.1, WP_011606565.1, WP_011605683.1, WP_085949697.1, WP_011601824.1, WP_083866863.1, WP_011603152.1, WP_011603226.1, WP_041938972.1, WP_041939093.1, WP_083866713.1, WP_041939613.1, WP_011606133.1, WP_011604532.1, WP_011605401.1, WP_011606981.1, WP_011606065.1, WP_041939599.1, WP_011606289.1, WP_011601874.1, WP_041939780.1, WP_011607128.1, WP_011603781.1, WP_011607810.1, WP_041939050.1, WP_011605100.1, WP_011604257.1, WP_011604328.1, WP_011602146.1, WP_011603108.1, WP_011602402.1, WP_011602471.1, WP_041938852.1, WP_011606815.1, WP_050997135.1, WP_011602010.1, WP_011607206.1, WP_011605192.1, WP_011601840.1, WP_041939441.1, WP_041939779.1, WP_011603448.1, WP_011607125.1, WP_083866830.1, WP_011602679.1, WP_011602815.1, WP_011606737.1, WP_011606820.1, WP_011607061.1, WP_041938827.1, WP_041939744.1, WP_041939857.1, WP_011606706.1